A0A8I5ZJC7
Organism: Rattus norvegicus (translated from human by orthology)
Evidence: text mining, prediction, high-throughput screens or automatic expansion of pathway diagrams; not curated as such by hand
Identifier: A0A8I5ZJC7

Text-mined or predicted regulation:
- Transcription factors without a cited paper, each regulates transcription of A0A8I5ZJC7: A0A8I5ZMQ8, Egr1, Esr1, Fos, Foxa1, Gata2, Gata3, Tfap2c [PAZAR, DoRothEA confidence D]; E2f6, Sox9, Tfdp1 [ReMap, DoRothEA confidence D]